Hydrogen sulfide biosynthesis in Salinihabitans flavidus

Class: Sulfur metabolism. Proteins placed by automatic annotation (unreviewed entries).

Sub-pathway: sulfite from sulfate
Step 1 of 3: sulfate adenylyltransferase (EC 2.7.7.4); adenylyl-sulfate kinase (EC 2.7.1.25). Genes: cysC (SAMN04490248_104128, A0A1H8P4H3)
  sulfate + ATP + H(+) = adenosine 5'-phosphosulfate + diphosphate [RHEA:18133]
  adenosine 5'-phosphosulfate + ATP = 3'-phosphoadenylyl sulfate + ADP + H(+) [RHEA:24152]
